A KEGG organism pathway
Organism: Yersinia rohdei (Prokaryotes > Bacteria > Enterobacteria > Yersinia)
Projected from a reference pathway through KEGG orthologs, so not all of it need apply to this organism.

[Reaction sequence 1]
Step 1: Chorismate <=> Isochorismate (R01717, EC 5.4.4.2). Catalysed by menaquinone-specific isochorismate synthase: menF (CH64_1178).
Step 2: Isochorismate => 2-Succinyl-5-enolpyruvyl-6-hydroxy-3-cyclohexene-1-carboxylate. Isochorismate + 2-Oxoglutarate <=> 2-Succinyl-5-enolpyruvyl-6-hydroxy-3-cyclohexene-1-carboxylate + CO2 (R08165, EC 2.2.1.9). Catalysed by 2-succinyl-5-enolpyruvyl-6-hydroxy-3-cyclohexene-1-carboxylate synthase: menD (CH64_1177).
Step 3: 2-Succinyl-5-enolpyruvyl-6-hydroxy-3-cyclohexene-1-carboxylate => (1R,6R)-6-Hydroxy-2-succinylcyclohexa-2,4-diene-1-carboxylate. 2-Succinyl-5-enolpyruvyl-6-hydroxy-3-cyclohexene-1-carboxylate <=> (1R,6R)-6-Hydroxy-2-succinylcyclohexa-2,4-diene-1-carboxylate + Pyruvate (R08166, EC 4.2.99.20). Catalysed by 2-succinyl-6-hydroxy-2,4-cyclohexadiene-1-carboxylate synthase: menH (CH64_1176).
Step 4: (1R,6R)-6-Hydroxy-2-succinylcyclohexa-2,4-diene-1-carboxylate => 2-Succinylbenzoate. 2-Succinylbenzoate + H2O <=> (1R,6R)-6-Hydroxy-2-succinylcyclohexa-2,4-diene-1-carboxylate (R04031, EC 4.2.1.113). Catalysed by o-succinylbenzoate synthase: menC (CH64_1174).
Step 5: 2-Succinylbenzoate => 2-Succinylbenzoyl-CoA. ATP + 2-Succinylbenzoate + CoA <=> AMP + Diphosphate + 2-Succinylbenzoyl-CoA (R04030, EC 6.2.1.26). Catalysed by o-succinylbenzoate---CoA ligase: menE (CH64_1173).
Step 6: 2-Succinylbenzoyl-CoA <=> 1,4-Dihydroxy-2-naphthoyl-CoA. 2-Succinylbenzoyl-CoA <=> 1,4-Dihydroxy-2-naphthoyl-CoA + H2O (R07263, EC 4.1.3.36). Catalysed by naphthoate synthase: menB (CH64_1175).
Step 7: 1,4-Dihydroxy-2-naphthoyl-CoA => 1,4-Dihydroxy-2-naphthoate. 1,4-Dihydroxy-2-naphthoyl-CoA + H2O <=> 1,4-Dihydroxy-2-naphthoate + CoA (R07262, EC 3.1.2.28). Catalysed by 1,4-dihydroxy-2-naphthoyl-CoA hydrolase: CH64_719.
Step 8: 1,4-Dihydroxy-2-naphthoate + all-trans-Polyprenyl diphosphate => Demethylmenaquinol. all-trans-Polyprenyl diphosphate + 1,4-Dihydroxy-2-naphthoate <=> Demethylmenaquinol + Diphosphate + CO2 (R10757, EC 2.5.1.74). Catalysed by 1,4-dihydroxy-2-naphthoate polyprenyltransferase: menA (CH64_2691).
Step 9: Demethylmenaquinol => Menaquinol. Demethylmenaquinol + S-Adenosyl-L-methionine <=> Menaquinol + S-Adenosyl-L-homocysteine (R09736, EC 2.1.1.163). Catalysed by demethylmenaquinone methyltransferase / 2-methoxy-6-polyprenyl-1,4-benzoquinol methylase: ubiE (CH64_2847).

[Reaction sequence 2]
Step 1: Chorismate <=> 4-Hydroxybenzoate. 4-Hydroxybenzoate + Pyruvate <=> Chorismate (R01302, EC 4.1.3.40). Catalysed by chorismate lyase: CH64_2279.
Step 2: 4-Hydroxybenzoate + all-trans-Polyprenyl diphosphate => 4-Hydroxy-3-polyprenylbenzoate. all-trans-Polyprenyl diphosphate + 4-Hydroxybenzoate <=> 4-Hydroxy-3-polyprenylbenzoate + Diphosphate (R05000, EC 2.5.1.39). Catalysed by 4-hydroxybenzoate polyprenyltransferase: ubiA (CH64_2278).
Step 3: 4-Hydroxy-3-polyprenylbenzoate => 2-Polyprenylphenol. 2-Polyprenylphenol + CO2 <=> 4-Hydroxy-3-polyprenylbenzoate (R04985, EC 4.1.1.98). Catalysed by 4-hydroxy-3-polyprenylbenzoate decarboxylase: CH64_2856; flavin prenyltransferase: CH64_1226.
Step 4: 2-Polyprenylphenol => 2-Polyprenyl-6-hydroxyphenol. 2-Polyprenylphenol + NADPH + H+ + Oxygen <=> 2-Polyprenyl-6-hydroxyphenol + NADP+ + H2O (R08768, EC 1.14.13.240). Catalysed by 2-polyprenylphenol 6-hydroxylase: CH64_1788.
Step 5: 2-Polyprenyl-6-hydroxyphenol => 2-Polyprenyl-6-methoxyphenol. 2-Polyprenyl-6-hydroxyphenol + S-Adenosyl-L-methionine <=> 2-Polyprenyl-6-methoxyphenol + S-Adenosyl-L-homocysteine (R08769, EC 2.1.1.222). Catalysed by 2-polyprenyl-6-hydroxyphenyl methylase / 3-demethylubiquinone-9 3-methyltransferase: ubiG (CH64_1164).
Step 6: 2-Polyprenyl-6-methoxyphenol => 2-Methoxy-6-all-trans-polyprenyl-1,4-benzoquinol. 2-Polyprenyl-6-methoxyphenol + Oxygen <=> 2-Methoxy-6-all-trans-polyprenyl-1,4-benzoquinol + H2O (R12658, EC 1.14.13.-). Catalysed by 2-octaprenyl-6-methoxyphenol hydroxylase: ubiH (CH64_1789).
Step 7: 2-Methoxy-6-all-trans-polyprenyl-1,4-benzoquinol => 5-Methoxy-2-methyl-3-(all-trans-polyprenyl)benzene-1,4-diol. S-Adenosyl-L-methionine + 2-Methoxy-6-all-trans-polyprenyl-1,4-benzoquinol <=> S-Adenosyl-L-homocysteine + 5-Methoxy-2-methyl-3-(all-trans-polyprenyl)benzene-1,4-diol (R09737, EC 2.1.1.201). Catalysed by demethylmenaquinone methyltransferase / 2-methoxy-6-polyprenyl-1,4-benzoquinol methylase: ubiE.
Step 8: 5-Methoxy-2-methyl-3-(all-trans-polyprenyl)benzene-1,4-diol => 3-Demethylubiquinol. 5-Methoxy-2-methyl-3-(all-trans-polyprenyl)benzene-1,4-diol + Reduced acceptor + Oxygen <=> 3-Demethylubiquinol + Acceptor + H2O (R12067, EC 1.14.99.60). Catalysed by 3-demethoxyubiquinol 3-hydroxylase: ubiF (CH64_3735).
Step 9: 3-Demethylubiquinol => Ubiquinol. S-Adenosyl-L-methionine + 3-Demethylubiquinol <=> S-Adenosyl-L-homocysteine + Ubiquinol (R12657, EC 2.1.1.64). Catalysed by 2-polyprenyl-6-hydroxyphenyl methylase / 3-demethylubiquinone-9 3-methyltransferase: ubiG.

[Reaction sequence 3]
Step 1: Chorismate <=> 4-Hydroxybenzoate. Reaction R01302 (CH64_2279), as in step 1 of reaction sequence 2.
Step 2: 4-Hydroxybenzoate + all-trans-Polyprenyl diphosphate => 4-Hydroxy-3-polyprenylbenzoate. Reaction R05000 (ubiA), as in step 2 of reaction sequence 2.
Step 3: 4-Hydroxy-3-polyprenylbenzoate => 2-Polyprenylphenol. Reaction R04985 (CH64_2856, CH64_1226), as in step 3 of reaction sequence 2.
Step 4: 2-Polyprenylphenol => 2-Polyprenyl-6-hydroxyphenol. 2-Polyprenylphenol + Prephenate + Acceptor <=> 2-Polyprenyl-6-hydroxyphenol + Phenylpyruvate + CO2 + Reduced acceptor (R13439, EC 1.97.1.15). Catalysed by 2-(all-trans-polyprenyl)phenol 6-hydroxylase (prephenate) UbiU: CH64_3074; 2-(all-trans-polyprenyl)phenol 6-hydroxylase (prephenate) UbiV: CH64_3073.
Step 5: 2-Polyprenyl-6-hydroxyphenol => 2-Polyprenyl-6-methoxyphenol. Reaction R08769 (ubiG), as in step 5 of reaction sequence 2.
Step 6: 2-Polyprenyl-6-methoxyphenol => 2-Methoxy-6-all-trans-polyprenyl-1,4-benzoquinol. 2-Polyprenyl-6-methoxyphenol + Prephenate + Acceptor <=> 2-Methoxy-6-all-trans-polyprenyl-1,4-benzoquinol + Phenylpyruvate + CO2 + Reduced acceptor (R13440, EC 1.97.1.15). Catalysed by 2-(all-trans-polyprenyl)phenol 6-hydroxylase (prephenate) UbiU: CH64_3074; 2-(all-trans-polyprenyl)phenol 6-hydroxylase (prephenate) UbiV: CH64_3073.
Step 7: 2-Methoxy-6-all-trans-polyprenyl-1,4-benzoquinol => 5-Methoxy-2-methyl-3-(all-trans-polyprenyl)benzene-1,4-diol. Reaction R09737 (ubiE), as in step 7 of reaction sequence 2.
Step 8: 5-Methoxy-2-methyl-3-(all-trans-polyprenyl)benzene-1,4-diol => 3-Demethylubiquinol. 5-Methoxy-2-methyl-3-(all-trans-polyprenyl)benzene-1,4-diol + Prephenate + Acceptor <=> 3-Demethylubiquinol + Phenylpyruvate + CO2 + Reduced acceptor (R13441, EC 1.97.1.15). Catalysed by 2-(all-trans-polyprenyl)phenol 6-hydroxylase (prephenate) UbiU: CH64_3074; 2-(all-trans-polyprenyl)phenol 6-hydroxylase (prephenate) UbiV: CH64_3073.
Step 9: 3-Demethylubiquinol => Ubiquinol. Reaction R12657 (ubiG), as in step 9 of reaction sequence 2.

[Further reactions]
Phylloquinone => Phylloquinol. Phylloquinone + NADH + H+ <=> Phylloquinol + NAD+ (R03816, EC 1.6.5.2). Catalysed by NAD(P)H dehydrogenase (quinone): wrbA (CH64_267); NAD(P)H dehydrogenase (quinone): CH64_885.
Links 2-Polyprenyl-3-methyl-6-methoxy-1,4-benzoquinone and 2-Polyprenyl-3-methyl-5-hydroxy-6-methoxy-1,4-benzoquinone. 2-Polyprenyl-3-methyl-6-methoxy-1,4-benzoquinone + Reduced acceptor + Oxygen <=> 2-Polyprenyl-3-methyl-5-hydroxy-6-methoxy-1,4-benzoquinone + Acceptor + H2O (R08775, EC 1.14.13.-). Catalysed by 3-demethoxyubiquinol 3-hydroxylase: ubiF.
Menaquinone => Menaquinol. Menaquinone + H+ + NADH <=> Menaquinol + NAD+ (R02964, EC 1.6.5.2). Catalysed by NAD(P)H dehydrogenase (quinone): wrbA; NAD(P)H dehydrogenase (quinone): CH64_885.
2-Polyprenyl-6-methoxyphenol + Oxygen <=> 2-Polyprenyl-6-methoxy-1,4-benzoquinone + H2O (R08773, EC 1.14.13.-). Catalysed by 2-octaprenyl-6-methoxyphenol hydroxylase: ubiH.
2-Polyprenyl-6-methoxy-1,4-benzoquinone + S-Adenosyl-L-methionine <=> 2-Polyprenyl-3-methyl-6-methoxy-1,4-benzoquinone + S-Adenosyl-L-homocysteine (R08774). Catalysed by demethylmenaquinone methyltransferase / 2-methoxy-6-polyprenyl-1,4-benzoquinol methylase: ubiE.

[Other genes on the map]
CH64_3075: hypothetical protein [K24843]

The pathway described above: Ubiquinone and other terpenoid-quinone biosynthesis - Yersinia rohdei
KEGG pathway yro00130
Class: Metabolism > Metabolism of cofactors and vitamins

[Modules complete in this genome]
Menaquinone biosynthesis, chorismate (+ polyprenyl-PP) => menaquinol (M00116)
Ubiquinone biosynthesis, prokaryotes, chorismate (+ polyprenyl-PP) => ubiquinol (M00117)
Ubiquinone biosynthesis, O2-independent, prokaryotes, chorismate (+ polyprenyl-PP) => ubiquinol (M00989)
